Amino acid metabolism > degradation
Petunia axillaris, MapMan bin assignment (PLAZA 5.0)

Identifier: 4.2
Parent bin: Amino acid metabolism
Child terms with annotated genes: Amino acid metabolism > degradation > arginine (5); Amino acid metabolism > degradation > gamma-aminobutyrate (GABA) (7); Amino acid metabolism > degradation > proline (3); Amino acid metabolism > degradation > lysine (4); Amino acid metabolism > degradation > threonine (5); Amino acid metabolism > degradation > cysteine (6); Amino acid metabolism > degradation > branched-chain amino acid (31); Amino acid metabolism > degradation > aromatic amino acid (18)

Amino acid metabolism > degradation > arginine (5):
Peaxi162Scf00013g03018, Peaxi162Scf00022g00310, Peaxi162Scf00128g00942, Peaxi162Scf00192g00042, Peaxi162Scf00198g01026

Amino acid metabolism > degradation > gamma-aminobutyrate (GABA) (7):
Peaxi162Scf00293g00315 Peaxi162Scf00153g00189 Peaxi162Scf00117g00003 Peaxi162Scf00047g02452 Peaxi162Scf00047g02451 Peaxi162Scf00393g00517 Peaxi162Scf00038g01645

Amino acid metabolism > degradation > proline (3):
Peaxi162Scf00013g00037, Peaxi162Scf01056g00029, Peaxi162Scf01056g00030

Amino acid metabolism > degradation > lysine (4):
Peaxi162Scf00038g02031, Peaxi162Scf00209g00319, Peaxi162Scf00452g00120, Peaxi162Scf01079g00214

Amino acid metabolism > degradation > threonine (5):
Peaxi162Scf00110g00912 Peaxi162Scf00135g00038 Peaxi162Scf00135g00312 Peaxi162Scf00146g00320 Peaxi162Scf00163g00215

Amino acid metabolism > degradation > cysteine (6):
Peaxi162Scf00000g05119, Peaxi162Scf00006g00159, Peaxi162Scf00071g00022, Peaxi162Scf00111g00115, Peaxi162Scf00309g00093, Peaxi162Scf00452g00333

Amino acid metabolism > degradation > branched-chain amino acid (31):
Peaxi162Scf00066g01129 Peaxi162Scf00973g00317 Peaxi162Scf00096g01719 Peaxi162Scf00230g00099 Peaxi162Scf01110g00217 Peaxi162Scf00024g02411 Peaxi162Scf00071g00830 Peaxi162Scf00118g01412 Peaxi162Scf00076g00329 Peaxi162Scf00004g04126 Peaxi162Scf00016g01935 Peaxi162Scf00126g01412 Peaxi162Scf00299g00337 Peaxi162Scf00351g00225 Peaxi162Scf00160g01532 Peaxi162Scf00861g00326 Peaxi162Scf00628g00006 Peaxi162Scf00146g00717 Peaxi162Scf01184g00015 Peaxi162Scf00260g00420 Peaxi162Scf00628g00019 Peaxi162Scf00525g00110 Peaxi162Scf01097g00110 Peaxi162Scf01110g00218 Peaxi162Scf00395g00411
Peaxi162Scf00160g00837 Peaxi162Scf01317g00008 Peaxi162Scf00065g01524 Peaxi162Scf00200g01316 Peaxi162Scf00164g00520 Peaxi162Scf00184g00418

Amino acid metabolism > degradation > aromatic amino acid (18):
Peaxi162Scf00000g00262, Peaxi162Scf00007g10222, Peaxi162Scf00015g00230, Peaxi162Scf00021g01724, Peaxi162Scf00027g00165, Peaxi162Scf00043g02312, Peaxi162Scf00059g00920, Peaxi162Scf00152g00237, Peaxi162Scf00152g00238, Peaxi162Scf00194g00816, Peaxi162Scf00432g00053, Peaxi162Scf00442g00414, Peaxi162Scf00465g00015, Peaxi162Scf00558g00518, Peaxi162Scf00561g00021, Peaxi162Scf00845g00027, Peaxi162Scf00845g00218, Peaxi162Scf00876g10023
